A KEGG organism pathway
Organism: Epargyreus clarus (Eukaryotes > Animals > Insects > Lepidoptera)
Derived from the reference map by orthology, which does not show that the pathway is active here.
Only part of this genome's gene assignments is listed here.

Genes:
- 140752453: arsenite/tail-anchored protein-transporting ATPase [K01551; EC 7.3.2.7, 7.3.-.-]
- Srp14 (140742849): signal recognition particle subunit SRP14 [K03104]
- Srp19 (140750257): signal recognition particle subunit SRP19 [K03105]
- Srp72 (140750732): signal recognition particle subunit SRP72 [K03108]
- Srp9 (140751640): signal recognition particle subunit SRP9 [K03109]
- OXA1L (140749026): YidC/Oxa1 family membrane protein insertase [K03217]
- 140751937: protein transport protein SEC61 subunit gamma and related proteins [K07342]
- Sec61beta (140747761): protein transport protein SEC61 subunit beta [K09481]
- Hsc70-3 (140747016): endoplasmic reticulum chaperone BiP [K09490; EC 5.6.1.10]
- Sec63 (140750562): translocation protein SEC63 [K09540]
- 140751628: mitochondrial inner membrane protease subunit 1 [K09647; EC 3.4.21.-]
- 140746095: mitochondrial inner membrane protease subunit 2 [K09648; EC 3.4.21.-]
- Sec61alpha (140750749): protein transport protein SEC61 subunit alpha [K10956]
- SrpRbeta (140757334): signal recognition particle receptor subunit beta [K12272]
- Trp1 (140757295): translocation protein SEC62 [K12275]
- Spase12 (140744288): signal peptidase complex subunit 1 [K12946; EC 3.4.-.-]
- Spase22-23 (140751909): signal peptidase complex subunit 3 [K12948; EC 3.4.-.-]
- SrpRalpha (140751935): signal recognition particle receptor subunit alpha [K13431]
- 140745588: small glutamine-rich tetratricopeptide repeat-containing protein alpha [K16365]
- 140744364: Golgi to ER traffic protein 4 [K23387]
- 140751165: ubiquitin-like protein 4 [K23388]
- 140743294: SRP-independent targeting protein 2 [K27164]

This pathway is Protein export - Epargyreus clarus.
KEGG pathway eclr03060
Class: Genetic Information Processing > Folding, sorting and degradation
